# Protein export - Butyrivibrio hungatei
KEGG pathway bhu03060
Organism: Butyrivibrio hungatei (Prokaryotes > Bacteria > Clostridia > Butyrivibrio)
Projected from a reference pathway through KEGG orthologs, so not all of it need apply to this organism.
Class: Genetic Information Processing > Folding, sorting and degradation

Genes:
- bhn_I2054: preprotein translocase subunit SecY [K03076]
- bhn_I0597: preprotein translocase subunit SecE [K03073]
- bhn_I1502: preprotein translocase subunit SecG [K03075]
- bhn_I1808: preprotein translocase subunit SecD [K12257]
- bhn_I1467: preprotein translocase YajC subunit [K03210]
- bhn_I2764: membrane protein insertase YidC [K03217]
- bhn_I0576: preprotein translocase subunit SecA [K03070; EC 7.4.2.8]
- bhn_I1257: signal recognition particle protein Ffh [K03106; EC 3.6.5.4]
- bhn_I1251: signal recognition particle-docking protein FtsY [K03110]
- bhn_I0786: signal peptidase I [K03100; EC 3.4.21.89]
- bhn_II001: signal peptidase I [K03100; EC 3.4.21.89]
- bhn_I1269: signal peptidase I [K03100; EC 3.4.21.89]
- bhn_I1271: signal peptidase I [K03100; EC 3.4.21.89]
- bhn_I1334: lipoprotein signal peptidase [K03101; EC 3.4.23.36]
